Organism: Pseudozobellia thermophila. Proteins placed by automatic annotation (unreviewed entries).

Other members. Genes: SAMN04488513_104125 (A0A1M6IUL3), SAMN04488513_106155 (A0A1M6KQ65)

Pathway: UDP-alpha-D-xylose biosynthesis (nucleotide-sugar biosynthesis) in Pseudozobellia thermophila.
